Tricarboxylic acid cycle in Arthrobacter crystallopoietes BAB-32

Class: Carbohydrate metabolism. Proteins placed by automatic annotation (unreviewed entries).

Sub-pathway: succinyl-CoA from 2-oxoglutarate (dehydrogenase route)
Step 1 of 1: dihydrolipoyllysine-residue succinyltransferase (EC 2.3.1.61); oxoglutarate dehydrogenase (succinyl-transferring) (EC 1.2.4.2). Genes: kgd (D477_013902, N1UT79)
  N(6)-[(R)-dihydrolipoyl]-L-lysyl-[protein] + succinyl-CoA = N(6)-[(R)-S(8)-succinyldihydrolipoyl]-L-lysyl-[protein] + CoA [RHEA:15213]
  N(6)-[(R)-lipoyl]-L-lysyl-[protein] + 2-oxoglutarate + H(+) = N(6)-[(R)-S(8)-succinyldihydrolipoyl]-L-lysyl-[protein] + CO2 [RHEA:12188]

Sub-pathway: succinate from succinyl-CoA (ligase route)
Step 1 of 1: succinate--CoA ligase (ADP-forming) (EC 6.2.1.5); succinate--CoA ligase (GDP-forming) (EC 6.2.1.4). Genes: sucC (D477_007619, N1UWS9), sucD (D477_007624, N1V456)
  succinate + ATP + CoA = succinyl-CoA + ADP + phosphate [RHEA:17661]
  GTP + succinate + CoA = succinyl-CoA + GDP + phosphate [RHEA:22120]

Sub-pathway: fumarate from succinate (eukaryal route)
Step 1 of 1: succinate dehydrogenase (EC 1.3.5.1). Genes: sdhA (D477_011041, N1UUT2)
  a quinone + succinate = fumarate + a quinol [RHEA:40523]

Sub-pathway: (S)-malate from fumarate
Step 1 of 1: fumarate hydratase (EC 4.2.1.2). Genes: fumC (D477_000445, N1V7U1)
  (S)-malate = fumarate + H2O [RHEA:12460]

Sub-pathway: oxaloacetate from (S)-malate (quinone route)
Step 1 of 1: malate dehydrogenase (quinone) (EC 1.1.5.4). Genes: mqo (D477_018124, N1UYA9)
  (S)-malate + a quinone = a quinol + oxaloacetate [RHEA:46012]

Sub-pathway: isocitrate from oxaloacetate
Step 1 of 2: citrate synthase (unknown stereospecificity) (EC 2.3.3.16); citrate (Si)-synthase (EC 2.3.3.1). Genes: D477_014697 (N1V059), D477_016875 (N1V473)
  oxaloacetate + acetyl-CoA + H2O = citrate + CoA + H(+) [RHEA:16845]
Step 2 of 2: aconitate hydratase (EC 4.2.1.3). Genes: D477_015346 (N1UWC4), D477_010561 (N1V7S9)
  citrate = D-threo-isocitrate [RHEA:10336]

Not placed at a step:
Other members. Genes: D477_015164 (N1V558)
